Malonyl-CoA biosynthesis in Kalanchoe fedtschenkoi

Class: Lipid metabolism. Proteins placed by automatic annotation (unreviewed entries).

Sub-pathway: malonyl-CoA from acetyl-CoA
Step 1 of 1: biotin carboxylase (EC 6.3.4.14). Genes: Kaladp0081s0095.v1.1 (A0A7N0USF7), Kaladp0081s0051.v1.1 (A0A7N0USJ6)
  N(6)-biotinyl-L-lysyl-[protein] + hydrogencarbonate + ATP = N(6)-carboxybiotinyl-L-lysyl-[protein] + ADP + phosphate + H(+) [RHEA:13501]
Step 1 of 1: biotin carboxylase (EC 6.3.4.14); acetyl-CoA carboxylase (EC 6.4.1.2). Genes: Kaladp0076s0060.v1.1 (A0A7N1A1T5)
  N(6)-biotinyl-L-lysyl-[protein] + hydrogencarbonate + ATP = N(6)-carboxybiotinyl-L-lysyl-[protein] + ADP + phosphate + H(+) [RHEA:13501]
  hydrogencarbonate + acetyl-CoA + ATP = malonyl-CoA + ADP + phosphate + H(+) [RHEA:11308]
Step 1 of 1: acetyl-CoA carboxytransferase (EC 2.1.3.15). Genes: Kaladp0011s0703.v1.1 (A0A7N0RJ49), Kaladp0048s0276.v1.1 (A0A7N0TXD2)
  N(6)-carboxybiotinyl-L-lysyl-[protein] + acetyl-CoA = N(6)-biotinyl-L-lysyl-[protein] + malonyl-CoA [RHEA:54728]
